Organism: Colletotrichum chlorophyti. Proteins placed by automatic annotation (unreviewed entries).

Member: sphingolipid 4-desaturase (EC 1.14.19.17). Genes: CCHL11_06410 (A0A1Q8RQ02)
  an N-acylsphinganine + 2 Fe(II)-[cytochrome b5] + O2 + 2 H(+) = an N-acylsphing-4-enine + 2 Fe(III)-[cytochrome b5] + 2 H2O [RHEA:46544]
Other members. Genes: CCHL11_08601 (A0A1Q8RCK9), CCHL11_04578 (A0A1Q8RRC2), CCHL11_05737 (A0A1Q8RTI3)

Pathway: sphingolipid metabolism (lipid metabolism) in Colletotrichum chlorophyti.
